AGORA2 Paraclostridium bifermentans SU1074NT: Peptide metabolism
Organism: Paraclostridium bifermentans SU1074NT
18 reactions and 7 genes.
Reactions are grouped by the subsystem they have in other AGORA2 strains.

1. Hydrolysis of L-alanyl-L-aspartate (ALAASP1c), EC 3.4.11.23
   L-alanyl-L-aspartate + H2O <=> L-alanine + L-aspartate  (cytoplasm)
   Genes: Paraclostridium_bifermentans_SU1074NT__.RAST.CDS.250 or Paraclostridium_bifermentans_SU1074NT__.RAST.CDS.1376 or Paraclostridium_bifermentans_SU1074NT__.RAST.CDS.2259 or Paraclostridium_bifermentans_SU1074NT__.RAST.CDS.790 or Paraclostridium_bifermentans_SU1074NT__.RAST.CDS.1992 or Paraclostridium_bifermentans_SU1074NT__.RAST.CDS.839 or Paraclostridium_bifermentans_SU1074NT__.RAST.CDS.2843
   MetaNetX MNXR63966

2. Hydrolysis of L-alanyl-L-glutamine (ALAGLN1c), EC 3.4.11.23
   L-alanyl-L-glutamine + H2O <=> L-alanine + L-glutamine  (cytoplasm)
   Genes: Paraclostridium_bifermentans_SU1074NT__.RAST.CDS.250 or Paraclostridium_bifermentans_SU1074NT__.RAST.CDS.1376 or Paraclostridium_bifermentans_SU1074NT__.RAST.CDS.2259 or Paraclostridium_bifermentans_SU1074NT__.RAST.CDS.839 or Paraclostridium_bifermentans_SU1074NT__.RAST.CDS.790 or Paraclostridium_bifermentans_SU1074NT__.RAST.CDS.1992 or Paraclostridium_bifermentans_SU1074NT__.RAST.CDS.2843
   MetaNetX MNXR63967

3. Hydrolysis of L-alanyl-L-glutamate (ALAGLU1c), EC 3.4.11.23
   L-alanyl-L-glutamate + H2O <=> L-alanine + L-glutamate  (cytoplasm)
   Genes: Paraclostridium_bifermentans_SU1074NT__.RAST.CDS.250 or Paraclostridium_bifermentans_SU1074NT__.RAST.CDS.1376 or Paraclostridium_bifermentans_SU1074NT__.RAST.CDS.2259 or Paraclostridium_bifermentans_SU1074NT__.RAST.CDS.839 or Paraclostridium_bifermentans_SU1074NT__.RAST.CDS.790 or Paraclostridium_bifermentans_SU1074NT__.RAST.CDS.1992 or Paraclostridium_bifermentans_SU1074NT__.RAST.CDS.2843
   MetaNetX MNXR46338

4. Hydrolysis of L-alanylglycine (ALAGLY1c), EC 3.4.11.23
   L-alanylglycine + H2O <=> L-alanine + Glycine  (cytoplasm)
   Genes: Paraclostridium_bifermentans_SU1074NT__.RAST.CDS.250 or Paraclostridium_bifermentans_SU1074NT__.RAST.CDS.1376 or Paraclostridium_bifermentans_SU1074NT__.RAST.CDS.2259 or Paraclostridium_bifermentans_SU1074NT__.RAST.CDS.839 or Paraclostridium_bifermentans_SU1074NT__.RAST.CDS.790 or Paraclostridium_bifermentans_SU1074NT__.RAST.CDS.1992 or Paraclostridium_bifermentans_SU1074NT__.RAST.CDS.2843
   MetaNetX MNXR63968

5. Hydrolysis of L-alanyl-L-histidine (ALAHIS1c), EC 3.4.11.23
   L-alanyl-L-histidine + H2O <=> L-alanine + L-histidine  (cytoplasm)
   Genes: Paraclostridium_bifermentans_SU1074NT__.RAST.CDS.1376 or Paraclostridium_bifermentans_SU1074NT__.RAST.CDS.250 or Paraclostridium_bifermentans_SU1074NT__.RAST.CDS.2259 or Paraclostridium_bifermentans_SU1074NT__.RAST.CDS.839 or Paraclostridium_bifermentans_SU1074NT__.RAST.CDS.790 or Paraclostridium_bifermentans_SU1074NT__.RAST.CDS.1992 or Paraclostridium_bifermentans_SU1074NT__.RAST.CDS.2843
   MetaNetX MNXR63969

6. Hydrolysis of L-alanyl-L-leucine (ALALEU1c), EC 3.4.11.23
   L-alanyl-L-leucine + H2O <=> L-alanine + L-leucine  (cytoplasm)
   Genes: Paraclostridium_bifermentans_SU1074NT__.RAST.CDS.1376 or Paraclostridium_bifermentans_SU1074NT__.RAST.CDS.250 or Paraclostridium_bifermentans_SU1074NT__.RAST.CDS.2259 or Paraclostridium_bifermentans_SU1074NT__.RAST.CDS.839 or Paraclostridium_bifermentans_SU1074NT__.RAST.CDS.1992 or Paraclostridium_bifermentans_SU1074NT__.RAST.CDS.790 or Paraclostridium_bifermentans_SU1074NT__.RAST.CDS.2843
   MetaNetX MNXR14387

7. Hydrolysis of L-alanyl-L-threonine (ALATHR1c), EC 3.4.11.23
   L-alanyl-L-threonine + H2O <=> L-alanine + L-threonine  (cytoplasm)
   Genes: Paraclostridium_bifermentans_SU1074NT__.RAST.CDS.1376 or Paraclostridium_bifermentans_SU1074NT__.RAST.CDS.250 or Paraclostridium_bifermentans_SU1074NT__.RAST.CDS.2259 or Paraclostridium_bifermentans_SU1074NT__.RAST.CDS.790 or Paraclostridium_bifermentans_SU1074NT__.RAST.CDS.1992 or Paraclostridium_bifermentans_SU1074NT__.RAST.CDS.839 or Paraclostridium_bifermentans_SU1074NT__.RAST.CDS.2843
   MetaNetX MNXR80879

8. Hydrolysis of L-methionyl-L-alanine (METALA1c), EC 3.4.11.23
   H2O + L-methionyl-L-alanine <=> L-alanine + L-methionine  (cytoplasm)
   Genes: Paraclostridium_bifermentans_SU1074NT__.RAST.CDS.250 or Paraclostridium_bifermentans_SU1074NT__.RAST.CDS.1376 or Paraclostridium_bifermentans_SU1074NT__.RAST.CDS.2259 or Paraclostridium_bifermentans_SU1074NT__.RAST.CDS.839 or Paraclostridium_bifermentans_SU1074NT__.RAST.CDS.1992 or Paraclostridium_bifermentans_SU1074NT__.RAST.CDS.790 or Paraclostridium_bifermentans_SU1074NT__.RAST.CDS.2843
   MetaNetX MNXR80876

9. Hydrolysis of Glycyl-L-methionine (GLYMET1c), EC 3.4.11.23
   Glycyl-L-methionine + H2O <=> Glycine + L-methionine  (cytoplasm)
   Genes: Paraclostridium_bifermentans_SU1074NT__.RAST.CDS.250 or Paraclostridium_bifermentans_SU1074NT__.RAST.CDS.1376 or Paraclostridium_bifermentans_SU1074NT__.RAST.CDS.2259 or Paraclostridium_bifermentans_SU1074NT__.RAST.CDS.839 or Paraclostridium_bifermentans_SU1074NT__.RAST.CDS.1992 or Paraclostridium_bifermentans_SU1074NT__.RAST.CDS.790 or Paraclostridium_bifermentans_SU1074NT__.RAST.CDS.2843
   MetaNetX MNXR63965

10. Hydrolysis of Glycyl-L-asparagine (GLYASN1c), EC 3.4.11.23
   Glycyl-L-asparagine + H2O <=> L-asparagine + Glycine  (cytoplasm)
   Genes: Paraclostridium_bifermentans_SU1074NT__.RAST.CDS.250 or Paraclostridium_bifermentans_SU1074NT__.RAST.CDS.1376 or Paraclostridium_bifermentans_SU1074NT__.RAST.CDS.2259 or Paraclostridium_bifermentans_SU1074NT__.RAST.CDS.839 or Paraclostridium_bifermentans_SU1074NT__.RAST.CDS.790 or Paraclostridium_bifermentans_SU1074NT__.RAST.CDS.1992 or Paraclostridium_bifermentans_SU1074NT__.RAST.CDS.2843
   MetaNetX MNXR63971

11. Hydrolysis of Glycyl-L-aspartate (GLYASP1c), EC 3.4.11.23
   Glycyl-L-aspartate + H2O <=> L-aspartate + Glycine  (cytoplasm)
   Genes: Paraclostridium_bifermentans_SU1074NT__.RAST.CDS.1376 or Paraclostridium_bifermentans_SU1074NT__.RAST.CDS.250 or Paraclostridium_bifermentans_SU1074NT__.RAST.CDS.2259 or Paraclostridium_bifermentans_SU1074NT__.RAST.CDS.839 or Paraclostridium_bifermentans_SU1074NT__.RAST.CDS.1992 or Paraclostridium_bifermentans_SU1074NT__.RAST.CDS.790 or Paraclostridium_bifermentans_SU1074NT__.RAST.CDS.2843
   MetaNetX MNXR63975

12. Hydrolysis of Glycyl-L-glutamine (GLYGLN1c), EC 3.4.11.23
   Glycyl-L-glutamine + H2O <=> L-glutamine + Glycine  (cytoplasm)
   Genes: Paraclostridium_bifermentans_SU1074NT__.RAST.CDS.250 or Paraclostridium_bifermentans_SU1074NT__.RAST.CDS.1376 or Paraclostridium_bifermentans_SU1074NT__.RAST.CDS.2259 or Paraclostridium_bifermentans_SU1074NT__.RAST.CDS.839 or Paraclostridium_bifermentans_SU1074NT__.RAST.CDS.1992 or Paraclostridium_bifermentans_SU1074NT__.RAST.CDS.790 or Paraclostridium_bifermentans_SU1074NT__.RAST.CDS.2843
   MetaNetX MNXR63972

13. Hydrolysis of Glycyl-L-glutamate (GLYGLU1c), EC 3.4.11.23
   Glycyl-L-glutamate + H2O <=> L-glutamate + Glycine  (cytoplasm)
   Genes: Paraclostridium_bifermentans_SU1074NT__.RAST.CDS.1376 or Paraclostridium_bifermentans_SU1074NT__.RAST.CDS.250 or Paraclostridium_bifermentans_SU1074NT__.RAST.CDS.2259 or Paraclostridium_bifermentans_SU1074NT__.RAST.CDS.790 or Paraclostridium_bifermentans_SU1074NT__.RAST.CDS.1992 or Paraclostridium_bifermentans_SU1074NT__.RAST.CDS.839 or Paraclostridium_bifermentans_SU1074NT__.RAST.CDS.2843
   MetaNetX MNXR63973

14. Hydrolysis of Glycylleucine (GLYLEUHYDROc), EC 3.4.11.2
   Glycylleucine + H2O <=> Glycine + L-leucine  (cytoplasm)
   Genes: Paraclostridium_bifermentans_SU1074NT__.RAST.CDS.1376 or Paraclostridium_bifermentans_SU1074NT__.RAST.CDS.250 or Paraclostridium_bifermentans_SU1074NT__.RAST.CDS.2259 or Paraclostridium_bifermentans_SU1074NT__.RAST.CDS.839 or Paraclostridium_bifermentans_SU1074NT__.RAST.CDS.790 or Paraclostridium_bifermentans_SU1074NT__.RAST.CDS.1992 or Paraclostridium_bifermentans_SU1074NT__.RAST.CDS.2843
   MetaNetX MNXR100349

15. Hydrolysis of Glycylphenylalanine (GLYPHEHYc), EC 3.4.11.2
   Glycylphenylalanine + H2O <=> Glycine + L-phenylalanine  (cytoplasm)
   Genes: Paraclostridium_bifermentans_SU1074NT__.RAST.CDS.1376 or Paraclostridium_bifermentans_SU1074NT__.RAST.CDS.250 or Paraclostridium_bifermentans_SU1074NT__.RAST.CDS.2259 or Paraclostridium_bifermentans_SU1074NT__.RAST.CDS.790 or Paraclostridium_bifermentans_SU1074NT__.RAST.CDS.1992 or Paraclostridium_bifermentans_SU1074NT__.RAST.CDS.839 or Paraclostridium_bifermentans_SU1074NT__.RAST.CDS.2843
   MetaNetX MNXR100357

16. Hydrolysis of Prolylglycine (GLYPROPRO1c), EC 3.4.13.18
   Glycylproline + H2O <=> Glycine + L-proline  (cytoplasm)
   Genes: Paraclostridium_bifermentans_SU1074NT__.RAST.CDS.250 or Paraclostridium_bifermentans_SU1074NT__.RAST.CDS.1376 or Paraclostridium_bifermentans_SU1074NT__.RAST.CDS.2259 or Paraclostridium_bifermentans_SU1074NT__.RAST.CDS.1992 or Paraclostridium_bifermentans_SU1074NT__.RAST.CDS.790 or Paraclostridium_bifermentans_SU1074NT__.RAST.CDS.839 or Paraclostridium_bifermentans_SU1074NT__.RAST.CDS.2843
   MetaNetX MNXR100360

17. Hydrolysis of Glycyl-L-tyrosine (GLYTYR1c), EC 3.4.11.23
   Glycyl-L-tyrosine + H2O <=> Glycine + L-tyrosine  (cytoplasm)
   Genes: Paraclostridium_bifermentans_SU1074NT__.RAST.CDS.1376 or Paraclostridium_bifermentans_SU1074NT__.RAST.CDS.250 or Paraclostridium_bifermentans_SU1074NT__.RAST.CDS.2259 or Paraclostridium_bifermentans_SU1074NT__.RAST.CDS.790 or Paraclostridium_bifermentans_SU1074NT__.RAST.CDS.1992 or Paraclostridium_bifermentans_SU1074NT__.RAST.CDS.839 or Paraclostridium_bifermentans_SU1074NT__.RAST.CDS.2843
   MetaNetX MNXR29607

18. Gly-Cys aminopeptidase (AMPTASEGC)
   Gly-Cys + H2O => L-cysteine + Glycine  (cytoplasm)
   Genes: Paraclostridium_bifermentans_SU1074NT__.RAST.CDS.250 or Paraclostridium_bifermentans_SU1074NT__.RAST.CDS.1376 or Paraclostridium_bifermentans_SU1074NT__.RAST.CDS.2259 or Paraclostridium_bifermentans_SU1074NT__.RAST.CDS.839 or Paraclostridium_bifermentans_SU1074NT__.RAST.CDS.1992 or Paraclostridium_bifermentans_SU1074NT__.RAST.CDS.790 or Paraclostridium_bifermentans_SU1074NT__.RAST.CDS.2843
   MetaNetX MNXR29604